Organism: Oryza sativa ssp. indica
Source: MapMan bin assignment (PLAZA 5.0)

Genes assigned to this bin (3):
- OsR498G0409492400.01
- OsR498G0102099300.01
- OsR498G1018972800.01

MapMan bin: Cell cycle organisation > cytokinesis > phragmoplast disassembly > Katanin ATP-dependent microtubule severing complex > regulatory component
Identifier: 13.4.4.2.2
Parent bin: Cell cycle organisation > cytokinesis > phragmoplast disassembly > Katanin ATP-dependent microtubule severing complex
